# Pantothenate and CoA biosynthesis - Acidithiobacillus ferrianus
KEGG pathway afh00770
Organism: Acidithiobacillus ferrianus (Prokaryotes > Bacteria > other Pseudomonadota > Acidithiobacillus)
Genes are placed on KEGG's reference pathway by orthology. The organism may not use every step.
Only part of this genome's gene assignments is listed here.
Class: Metabolism > Metabolism of cofactors and vitamins

Pantothenate biosynthesis, valine/L-aspartate => pantothenate (module M00119, partly present)
1) L-Valine <=> 3-Methyl-2-oxobutanoic acid. Reaction R01214.
2) 3-Methyl-2-oxobutanoic acid => 2-Dehydropantoate. 5,10-Methylenetetrahydrofolate + 3-Methyl-2-oxobutanoic acid + H2O <=> Tetrahydrofolate + 2-Dehydropantoate (R01226, EC 2.1.2.11). Catalysed by 3-methyl-2-oxobutanoate hydroxymethyltransferase: panB (GL267_005560).
3) 2-Dehydropantoate <=> (R)-Pantoate. Reaction R02472.
4) New starting compound: L-Aspartate => beta-Alanine. L-Aspartate <=> beta-Alanine + CO2 (R00489, EC 4.1.1.11). Catalysed by aspartate 1-decarboxylase: GL267_000525.
5) (R)-Pantoate + beta-Alanine => Pantothenate. ATP + (R)-Pantoate + beta-Alanine <=> AMP + Diphosphate + Pantothenate (R02473, EC 6.3.2.1). Catalysed by pantoate--beta-alanine ligase: panC (GL267_005555).

Further reactions
Pantetheine 4'-phosphate <=> Dephospho-CoA. ATP + Pantetheine 4'-phosphate <=> Diphosphate + Dephospho-CoA (R03035, EC 2.7.7.3). Catalysed by pantetheine-phosphate adenylyltransferase: coaD (GL267_001520).
Dephospho-CoA => CoA. ATP + Dephospho-CoA <=> ADP + CoA (R00130, EC 2.7.1.24). Catalysed by dephospho-CoA kinase: coaE (GL267_013955).
CoA + Apo-[acyl-carrier protein] => Acyl-carrier protein + Adenosine 3',5'-bisphosphate. CoA + Apo-[acyl-carrier protein] <=> Adenosine 3',5'-bisphosphate + Acyl-carrier protein (R01625, EC 2.7.8.7). Catalysed by holo-[acyl-carrier protein] synthase: acpS (GL267_006545).
Pyruvate => (S)-2-Acetolactate. (S)-2-Acetolactate + CO2 <=> 2 Pyruvate (R00226, EC 2.2.1.6). Catalysed by acetolactate synthase I/II/III large subunit: ilvB (GL267_005355); acetolactate synthase I/III small subunit: GL267_012050.
(S)-2-Acetolactate => (R)-2,3-Dihydroxy-3-methylbutanoate. (R)-2,3-Dihydroxy-3-methylbutanoate + NADP+ <=> (S)-2-Acetolactate + NADPH + H+ (R04439, EC 1.1.1.86). Catalysed by ketol-acid reductoisomerase: ilvC (GL267_005365).
(R)-2,3-Dihydroxy-3-methylbutanoate => 3-Methyl-2-oxobutanoic acid. (R)-2,3-Dihydroxy-3-methylbutanoate <=> 3-Methyl-2-oxobutanoic acid + H2O (R04441, EC 4.2.1.9). Catalysed by dihydroxy-acid dehydratase: ilvD (GL267_009260).
5,6-Dihydrouracil <=> Uracil. 5,6-Dihydrouracil + NAD+ <=> Uracil + NADH + H+ (R00977, EC 1.3.1.1). Catalysed by dihydropyrimidine dehydrogenase (NAD+) subunit PreA: preA (GL267_003645).
5,6-Dihydrouracil => 3-Ureidopropionate. 5,6-Dihydrouracil + H2O <=> 3-Ureidopropionate (R02269, EC 3.5.2.2). Catalysed by dihydropyrimidinase: hydA (GL267_003650).

Modules complete in this genome
Valine/isoleucine biosynthesis, pyruvate => valine / 2-oxobutanoate => isoleucine (M00019)
Pyrimidine degradation, uracil => beta-alanine, thymine => 3-aminoisobutanoate (M00046)
Coenzyme A biosynthesis, pantothenate => CoA (M00120)
